# Methane metabolism - Janibacter indicus
KEGG pathway jte00680
Organism: Janibacter indicus (Prokaryotes > Bacteria > Actinomycetota > Janibacter)
Derived from the reference map by orthology, which does not show that the pathway is active here.
Class: Metabolism > Energy metabolism

Serine biosynthesis, glycerate-3P => serine (module M00020, complete in this genome):
1) 3-Phospho-D-glycerate => 3-Phosphonooxypyruvate. 3-Phospho-D-glycerate + NAD+ <=> 3-Phosphonooxypyruvate + NADH + H+ (R01513, EC 1.1.1.95). Catalysed by D-3-phosphoglycerate dehydrogenase / 2-oxoglutarate reductase: ASJ30_11985.
2) 3-Phosphonooxypyruvate => O-Phospho-L-serine. O-Phospho-L-serine + 2-Oxoglutarate <=> 3-Phosphonooxypyruvate + L-Glutamate (R04173, EC 2.6.1.52). Catalysed by phosphoserine aminotransferase: ASJ30_01975.
3) O-Phospho-L-serine => L-Serine. O-Phospho-L-serine + H2O <=> L-Serine + Orthophosphate (R00582, EC 3.1.3.3). Catalysed by phosphoserine phosphatase: ASJ30_08125.

F420 biosynthesis, archaea (module M00378, partly present):
1) 5-Amino-6-(1-D-ribitylamino)uracil => 5-Amino-5-(4-hydroxybenzyl)-6-(D-ribitylimino)-5,6-dihydrouracil. Reaction R12161. No gene is listed for this step.
2) 5-Amino-5-(4-hydroxybenzyl)-6-(D-ribitylimino)-5,6-dihydrouracil => 7,8-Didemethyl-8-hydroxy-5-deazariboflavin. Reaction R12162. No gene is listed for this step.
3) New starting compound: (2S)-2-Phospholactate => (2S)-Lactyl-2-diphospho-5'-guanosine. (2S)-2-Phospholactate + GTP <=> (2S)-Lactyl-2-diphospho-5'-guanosine + Diphosphate (R09397, EC 2.7.7.68). Catalysed by 2-phospho-L-lactate/phosphoenolpyruvate guanylyltransferase: ASJ30_13415.
4) (2S)-Lactyl-2-diphospho-5'-guanosine + 7,8-Didemethyl-8-hydroxy-5-deazariboflavin => Coenzyme F420-0. 7,8-Didemethyl-8-hydroxy-5-deazariboflavin + (2S)-Lactyl-2-diphospho-5'-guanosine <=> Coenzyme F420-0 + GMP (R09398, EC 2.7.8.28). Catalysed by LPPG:FO 2-phospho-L-lactate transferase: ASJ30_11180, ASJ30_13400.
5) Coenzyme F420-0 => Coenzyme F420-1. Coenzyme F420-0 + GTP + L-Glutamate <=> Coenzyme F420-1 + GDP + Orthophosphate (R09399, EC 6.3.2.31). Catalysed by coenzyme F420-0:L-glutamate ligase / coenzyme F420-1:gamma-L-glutamate ligase: ASJ30_13405.
6) Coenzyme F420-1 => Coenzyme F420. Coenzyme F420-1 + GTP + L-Glutamate <=> Coenzyme F420 + GDP + Orthophosphate (R09400, EC 6.3.2.34). Catalysed by coenzyme F420-0:L-glutamate ligase / coenzyme F420-1:gamma-L-glutamate ligase: ASJ30_13405.

Further reactions:
Glycine => L-Serine. 5,10-Methylenetetrahydrofolate + Glycine + H2O <=> Tetrahydrofolate + L-Serine (R00945, EC 2.1.2.1). Catalysed by glycine hydroxymethyltransferase: ASJ30_04210.
2-Phospho-D-glycerate <=> Phosphoenolpyruvate. 2-Phospho-D-glycerate <=> Phosphoenolpyruvate + H2O (R00658, EC 4.2.1.11). Catalysed by enolase 1/2/3: eno (ASJ30_12220).
Oxaloacetate => (S)-Malate. (S)-Malate + NAD+ <=> Oxaloacetate + NADH + H+ (R00342, EC 1.1.1.37). Catalysed by malate dehydrogenase: ASJ30_11695.
L-Malyl-CoA => Glyoxylate. L-Malyl-CoA <=> Acetyl-CoA + Glyoxylate (R00473, EC 4.1.3.24). Catalysed by malyl-CoA/(S)-citramalyl-CoA lyase: ASJ30_03525.
Acetate <=> Acetyl-CoA. ATP + Acetate + CoA <=> AMP + Diphosphate + Acetyl-CoA (R00235, EC 6.2.1.1). Catalysed by acetyl-CoA synthetase: ASJ30_13110.
(2R)-3-Sulfolactate => 3-Sulfopyruvate. (2R)-3-Sulfolactate + NAD+ <=> 3-Sulfopyruvate + NADH + H+ (R07136, EC 1.1.1.37). Catalysed by malate dehydrogenase: ASJ30_11695.
Glycerone phosphate <=> D-Fructose 1,6-bisphosphate. D-Fructose 1,6-bisphosphate <=> Glycerone phosphate + D-Glyceraldehyde 3-phosphate (R01068, EC 4.1.2.13). Catalysed by fructose-bisphosphate aldolase, class II: ASJ30_01030.
D-Fructose 1,6-bisphosphate => D-Fructose 6-phosphate. D-Fructose 1,6-bisphosphate + H2O <=> D-Fructose 6-phosphate + Orthophosphate (R00762, EC 3.1.3.11). Catalysed by fructose-1,6-bisphosphatase II: ASJ30_03070.
L-Serine => 5,10-Methylenetetrahydromethanopterin. L-Serine + 5,6,7,8-Tetrahydromethanopterin <=> 5,10-Methylenetetrahydromethanopterin + Glycine + H2O (R09099, EC 2.1.2.1). Catalysed by glycine hydroxymethyltransferase: ASJ30_04210.
2-Phospho-D-glycerate <=> 3-Phospho-D-glycerate (R01518, EC 5.4.2.11). Catalysed by 2,3-bisphosphoglycerate-dependent phosphoglycerate mutase: ASJ30_01565; 2,3-bisphosphoglycerate-dependent phosphoglycerate mutase: ASJ30_05405.
Phosphoenolpyruvate => Enolpyruvoyl-2-diphospho-5'-guanosine. Phosphoenolpyruvate + GTP <=> Enolpyruvoyl-2-diphospho-5'-guanosine + Diphosphate (R12646, EC 2.7.7.105). Catalysed by 2-phospho-L-lactate/phosphoenolpyruvate guanylyltransferase: ASJ30_13415.
Enolpyruvoyl-2-diphospho-5'-guanosine + 7,8-Didemethyl-8-hydroxy-5-deazariboflavin => Dehydro coenzyme F420-0. Enolpyruvoyl-2-diphospho-5'-guanosine + 7,8-Didemethyl-8-hydroxy-5-deazariboflavin <=> GMP + Dehydro coenzyme F420-0 (R12648, EC 2.7.8.28). Catalysed by LPPG:FO 2-phospho-L-lactate transferase: ASJ30_11180, ASJ30_13400.
Formate => CO2. Formate + NAD+ <=> H+ + CO2 + NADH (R00519, EC 1.17.1.9). Catalysed by formate dehydrogenase major subunit: ASJ30_15105, ASJ30_15110; formate dehydrogenase iron-sulfur subunit: ASJ30_15115.
Pyruvate => Phosphoenolpyruvate. ATP + Pyruvate + H2O <=> AMP + Phosphoenolpyruvate + Orthophosphate (R00199, EC 2.7.9.2). Catalysed by pyruvate, water dikinase: ASJ30_03790, ASJ30_03795.
Formaldehyde => Formate. Formaldehyde + NAD+ + H2O <=> Formate + NADH + H+ (R00604, EC 1.2.1.46). Catalysed by glutathione-independent formaldehyde dehydrogenase: ASJ30_15550.

Modules complete in this genome:
Serine biosynthesis, glycerate-3P => serine (M00020)
